One subsystem of EMBL GEMs Porphyromonas levii DSM 23370, a genome-scale metabolic model of Porphyromonas levii DSM 23370: 7 reactions and 2 genes.
The model file names no subsystems; reactions are grouped by the subsystem or pathway that their identifiers have in BiGG, VMH, KEGG or MetaCyc, so a group may be only a fragment of its pathway.

1. Isoleucine transaminase, EC 2.6.1.42
   2-Oxoglutarate + L-Isoleucine <-> (S)-3-Methyl-2-oxopentanoate + L-Glutamate  (cytosol)
   Genes: IX315_RS05330 [WP_018357924_1]

2. Leucine transaminase, EC 2.6.1.67
   2-Oxoglutarate + L-Leucine <-> 4-Methyl-2-oxopentanoate + L-Glutamate  (cytosol)
   Genes: IX315_RS05330 [WP_018357924_1]

3. Valine transaminase, EC 2.6.1.6
   2-Oxoglutarate + L-Valine <-> 3-Methyl-2-oxobutanoate + L-Glutamate  (cytosol)
   Genes: IX315_RS05330 [WP_018357924_1]

4. L-threonine deaminase, EC 4.3.1.19
   L-Threonine -> 2-Oxobutanoate + Ammonium  (cytosol)
   Genes: WP_026215667.1

5. 2-aceto-2-hydroxybutanoate synthase, EC 2.2.1.6
   2-Oxobutanoate + H+ + Pyruvate -> (S)-2-Aceto-2-hydroxybutanoate + CO2  (cytosol)

6. Ketol-acid reductoisomerase (2-Acetolactate), EC 1.1.1.86
   (S)-2-Aceto-2-hydroxybutanoate + H+ + NADPH <-> (R)-2,3-Dihydroxy-3-methylpentanoate + NADP+  (cytosol)

7. Dihydroxy-acid dehydratase (2,3-dihydroxy-3-methylpentanoate), EC 4.2.1.9
   (R)-2,3-Dihydroxy-3-methylpentanoate -> (S)-3-Methyl-2-oxopentanoate + H2O  (cytosol)

Genes: IX315_RS05330, WP_026215667.1

Subsystem: Valine, leucine, and isoleucine metabolism